A KEGG organism pathway
Organism: Aminobacter sp. MSH1 (Prokaryotes > Bacteria > Alphaproteobacteria > Aminobacter)
Projected from a reference pathway through KEGG orthologs, so not all of it need apply to this organism.

Reactions:
* L-Methionine => S-Adenosyl-L-methionine. Orthophosphate + Diphosphate + S-Adenosyl-L-methionine <=> ATP + L-Methionine + H2O (R00177, EC 2.5.1.6). Catalysed by S-adenosylmethionine synthetase: metK (CO731_00033).
* 3-Dehydroshikimate => 3,5-Dehydroshikimate. 3-Dehydroshikimate + NADP+ <=> 3,5-Dehydroshikimate + NADPH + H+ (R12885, EC 1.1.1.25). Catalysed by shikimate dehydrogenase: aroE (CO731_00927).

This pathway is Biosynthesis of various plant secondary metabolites - Aminobacter sp. MSH1.
KEGG pathway amih00999
Class: Metabolism > Biosynthesis of other secondary metabolites
